Peptidyl-diphthamide biosynthesis in Labrus bergylta

Class: Protein modification. Proteins placed by automatic annotation (unreviewed entries).

Member: diphthine--ammonia ligase (EC 6.3.1.14). Genes: ENSLBEG00000028338.1 (A0A3Q3H1T0)
  diphthine-[translation elongation factor 2] + NH4(+) + ATP = diphthamide-[translation elongation factor 2] + AMP + diphosphate + H(+) [RHEA:19753]
Member: 2-(3-amino-3-carboxypropyl)histidine synthase (EC 2.5.1.108). Genes: ENSLBEG00000021673.1 (A0A3Q3G744)
  L-histidyl-[translation elongation factor 2] + S-adenosyl-L-methionine = 2-[(3S)-amino-3-carboxypropyl]-L-histidyl-[translation elongation factor 2] + S-methyl-5'-thioadenosine + H(+) [RHEA:36783]
Member: diphthine methyl ester synthase (EC 2.1.1.314). Genes: ENSLBEG00000001078.1 (A0A3Q3E348), ENSLBEG00000015754.1 (A0A3Q3FNC3)
  2-[(3S)-amino-3-carboxypropyl]-L-histidyl-[translation elongation factor 2] + 4 S-adenosyl-L-methionine = diphthine methyl ester-[translation elongation factor 2] + 4 S-adenosyl-L-homocysteine + 3 H(+) [RHEA:42652]
Other members. Genes: ENSLBEG00000028334.1 (A0A3Q3H1S3)
